L-methionine biosynthesis via salvage pathway in Exserohilum turcica Et28A

Class: Amino-acid biosynthesis. Proteins placed by automatic annotation (unreviewed entries).

Sub-pathway: S-methyl-5-thio-alpha-D-ribose 1-phosphate from S-methyl-5'-thioadenosine (phosphorylase route)
Step 1 of 1: S-methyl-5'-thioadenosine phosphorylase (EC 2.4.2.28). Genes: SETTUDRAFT_108117 (R0IUA4)
  S-methyl-5'-thioadenosine + phosphate = 5-(methylsulfanyl)-alpha-D-ribose 1-phosphate + adenine [RHEA:11852]

Sub-pathway: L-methionine from S-methyl-5-thio-alpha-D-ribose 1-phosphate
Step 1 of 6: S-methyl-5-thioribose-1-phosphate isomerase (EC 5.3.1.23). Genes: MRI1 (SETTUDRAFT_166325, R0I5G1)
  5-(methylsulfanyl)-alpha-D-ribose 1-phosphate = 5-(methylsulfanyl)-D-ribulose 1-phosphate [RHEA:19989]
Step 2 of 6: methylthioribulose 1-phosphate dehydratase (EC 4.2.1.109). Genes: MDE1 (SETTUDRAFT_168110, R0K7A4)
  5-(methylsulfanyl)-D-ribulose 1-phosphate = 5-methylsulfanyl-2,3-dioxopentyl phosphate + H2O [RHEA:15549]
Step 5 of 6: acireductone dioxygenase (Fe(2+)-requiring) (EC 1.13.11.54); acireductone dioxygenase (Ni(2+)-requiring) (EC 1.13.11.53). Genes: ADI1 (SETTUDRAFT_147782, R0KJK2)
  1,2-dihydroxy-5-(methylsulfanyl)pent-1-en-3-one + O2 = 4-methylsulfanyl-2-oxobutanoate + formate + 2 H(+) [RHEA:24504]
  1,2-dihydroxy-5-(methylsulfanyl)pent-1-en-3-one + O2 = 3-(methylsulfanyl)propanoate + CO + formate + 2 H(+) [RHEA:14161]
